Glycine biosynthesis in Halomonas fontilapidosi

Class: Amino-acid biosynthesis. Proteins placed by automatic annotation (unreviewed entries).

Sub-pathway: glycine from L-serine
Step 1 of 1: glycine hydroxymethyltransferase (EC 2.1.2.1). Genes: glyA (FHR95_001534, A0A7W5DJB0), glyA (FHR95_003414, A0A7W5DN51)
  (6R)-5,10-methylene-5,6,7,8-tetrahydrofolate + glycine + H2O = (6S)-5,6,7,8-tetrahydrofolate + L-serine [RHEA:15481]
